CTP biosynthesis via de novo pathway in Ciceribacter lividus

Class: Pyrimidine metabolism. Proteins placed by automatic annotation (unreviewed entries).

Sub-pathway: UDP from UMP (UMPK route)
Step 1 of 1: UMP kinase (EC 2.7.4.22). Genes: pyrH (DFR48_105161, A0A6I7HNA7)
  UMP + ATP = UDP + ADP [RHEA:24400]

Sub-pathway: CTP from UDP
Step 2 of 2: CTP synthase (glutamine hydrolyzing) (EC 6.3.4.2). Genes: pyrG (DFR48_105204, A0A6I7HNG7)
  UTP + L-glutamine + ATP + H2O = CTP + L-glutamate + ADP + phosphate + 2 H(+) [RHEA:26426]
  UTP + NH4(+) + ATP = CTP + ADP + phosphate + 2 H(+) [RHEA:16597]
  L-glutamine + H2O = L-glutamate + NH4(+) [RHEA:15889]
